One subsystem of EMBL GEMs Paracoccus zeaxanthinifaciens ATCC 21588, a genome-scale metabolic model of Paracoccus zeaxanthinifaciens ATCC 21588: 21 reactions and 23 genes.
The model file names no subsystems; reactions are grouped by the subsystem or pathway that their identifiers have in BiGG, VMH, KEGG or MetaCyc, so a group may be only a fragment of its pathway.

- D-Erythrose 4-phosphate + H2O + Phosphoenolpyruvate → 2-Dehydro-3-deoxy-D-arabino-heptonate 7-phosphate + Phosphate in the cytosol. 3-deoxy-D-arabino-heptulosonate 7-phosphate synthetase (EC 2.5.1.54), encoded by WP_022708386.1.
- 2-Dehydro-3-deoxy-D-arabino-heptonate 7-phosphate → 3-Dehydroquinate + Phosphate in the cytosol. 3-dehydroquinate synthase (EC 4.2.3.4), encoded by WP_022708395.1.
- 3-Dehydroquinate → 3-Dehydroshikimate + H2O in the cytosol. 3-dehydroquinate dehydratase, irreversible (EC 4.2.1.10), encoded by WP_028725737.1.
- 3-Dehydroshikimate + H+ + NADPH ⇌ NADP+ + Shikimate in the cytosol. Shikimate dehydrogenase (EC 1.1.1.282), encoded by WP_028725838.1.
- ATP + Shikimate → ADP + H+ + Shikimate 5-phosphate in the cytosol. Shikimate kinase (EC 2.7.1.71), encoded by WP_084686668.1.
- Phosphoenolpyruvate + Shikimate 5-phosphate ⇌ 5-O-(1-Carboxyvinyl)-3-phosphoshikimate + Phosphate in the cytosol. 3-phosphoshikimate 1-carboxyvinyltransferase (EC 2.5.1.19), encoded by WP_022708032.1.
- 5-O-(1-Carboxyvinyl)-3-phosphoshikimate → Chorismate + Phosphate in the cytosol. Chorismate synthase (EC 4.2.3.5), encoded by WP_022708451.1.
- Chorismate + L-Glutamine → Anthranilate + L-Glutamate + H+ + Pyruvate in the cytosol. Anthranilate synthase (EC 4.1.3.27), encoded by WP_022708015.1 or (WP_022708011.1 and WP_022708015.1).
- Anthranilate + 5-Phospho-alpha-D-ribose 1-diphosphate → Diphosphate + N-(5-Phospho-D-ribosyl)anthranilate in the cytosol. Anthranilate phosphoribosyltransferase (EC 2.4.2.18), encoded by WP_022708015.1 or WP_022708016.1.
- N-(5-Phospho-D-ribosyl)anthranilate → 1-(2-Carboxyphenylamino)-1-deoxy-D-ribulose 5-phosphate in the cytosol. Phosphoribosylanthranilate isomerase (irreversible) (EC 5.3.1.24), encoded by WP_022707349.1.
- 1-(2-Carboxyphenylamino)-1-deoxy-D-ribulose 5-phosphate + H+ → C'-(3-Indolyl)-glycerol 3-phosphate + CO2 + H2O in the cytosol. Indole-3-glycerol-phosphate synthase (EC 4.1.1.48), encoded by WP_022708018.1.
- C'-(3-Indolyl)-glycerol 3-phosphate + L-Serine → Glyceraldehyde 3-phosphate + H2O + L-Tryptophan in the cytosol. Tryptophan synthase (indoleglycerol phosphate) (EC 4.2.1.20), encoded by WP_022706787.1 and WP_022707329.1.
- C'-(3-Indolyl)-glycerol 3-phosphate → Glyceraldehyde 3-phosphate + Indole in the cytosol. Tryptophan synthase (indoleglycerol phosphate) (EC 4.2.1.20), encoded by WP_022707329.1.
- Indole + L-Serine → H2O + L-Tryptophan in the cytosol. Tryptophan synthase (indole) (EC 4.2.1.20), encoded by WP_022706787.1.
- 2-Oxoglutarate + L-Phenylalanine ⇌ L-Glutamate + Phenylpyruvate in the cytosol. Phenylalanine transaminase (EC 2.6.1.9), encoded by WP_022705902.1 or WP_022706861.1 or WP_022708013.1 or WP_022708188.1 or WP_028725714.1 or WP_084686576.1.
- 2-Oxoglutarate + L-Tyrosine ⇌ 3-(4-Hydroxyphenyl)pyruvate + L-Glutamate in the cytosol. Tyrosine transaminase (EC 2.6.1.1, 2.6.1.5, 2.6.1.57), encoded by WP_022705902.1 or WP_022706861.1 or WP_022708013.1 or WP_022708188.1 or WP_084686576.1.
- CoA + Phenylpyruvate + Ferredoxin (oxidized form 4:2) ⇌ CO2 + H+ + Phenylacetyl-CoA + Ferredoxin (reduced form 4:2) in the cytosol. Indolepyruvate ferredoxin oxidoreductase (phenylpyvurate), no gene assigned.
- CoA + Indolepyruvate + Ferredoxin (oxidized form 4:2) ⇌ CO2 + H+ + Ferredoxin (reduced form 4:2) + S-2-(indol-3-yl)acetyl-CoA in the cytosol. Indolepyruvate ferredoxin oxidoreductase, no gene assigned.
- Chorismate → Prephenate in the cytosol. Chorismate mutase (EC 5.4.99.5), encoded by WP_022707729.1.
- NAD+ + Prephenate → 3-(4-Hydroxyphenyl)pyruvate + CO2 + NADH in the cytosol. Prephenate dehydrogenase (EC 1.3.1.12), encoded by WP_022707729.1 or WP_022708032.1 or WP_022708187.1.
- H+ + Prephenate → CO2 + H2O + Phenylpyruvate in the cytosol. Prephenate dehydratase (EC 4.2.1.91), encoded by WP_022707511.1.

Genes: WP_022708015.1, WP_022708016.1, WP_022708011.1, WP_022707729.1, WP_022708451.1, WP_022708386.1, WP_022708395.1, WP_028725737.1, WP_022708018.1, WP_022705902.1, WP_022706861.1, WP_022708013.1, WP_022708188.1, WP_028725714.1, WP_084686576.1, WP_022708032.1, WP_022708187.1, WP_022707511.1, WP_022707349.1, WP_028725838.1, WP_084686668.1, WP_022706787.1, WP_022707329.1

Subsystem: Tyrosine, Tryptophan, and Phenylalanine Metabolism